Flp/Tad pili in Proteiniborus MB09-C3

Genome GCF_030263895.1 (Clostridia); 5 of 12 orthologous groups present.

- CpaB, Flp/Tad pilus assembly protein CpaB/RcpC (COG3745): QO263_RS07620 (WP_285628406.1, 280 aa), QO263_RS13400 (WP_285622394.1, 230 aa)
- CpaF, Flp/Tad pilus assembly ATPase CpaF/TadA (COG4962): QO263_RS13490 (WP_285622438.1, 451 aa)
- TadB, Flp/Tad pilus assembly platform protein TadB (COG4965): QO263_RS07635 (WP_285628412.1, 309 aa), QO263_RS13485 (WP_285622436.1, 302 aa)
- TadC, Flp/Tad pilus assembly platform protein TadC (COG2064): QO263_RS07640 (WP_285628415.1, 290 aa), QO263_RS13425 (WP_285622409.1, 253 aa)
- TadD, Flp/Tad pilus assembly pilotin TadD, contains TPR repeats (COG5010): QO263_RS14975 (WP_285623045.1, 377 aa)
Not found in this genome: CpaA (COG4960), CpaC (COG4964), CpaE (COG4963), Flp (COG3847), RcpB (COG6008), TadE (COG4961), TadF (COG6007)
